Organism: Thermotoga maritima MSB8, genome GCF_000008545.1 (Thermotogota); 2 of 3 orthologous groups of one pathway present.

- ThrB, Homoserine kinase (COG0083; EC 2.7.1.39): TM_RS02805 (WP_004081349.1, 281 aa)
- ThrC, Threonine synthase (COG0498; EC 4.2.3.1): TM_RS02810 (WP_010865143.1, 348 aa)
Not found in this genome: SrkA (COG2334)

Pathway or system: Threonine biosynthesis.
